TRNA-queuosine biosynthesis in Clostridium bovifaecis

Class: tRNA modification. Proteins placed by automatic annotation (unreviewed entries).

Member: tRNA-guanosine(34) preQ1 transglycosylase (EC 2.4.2.29). Genes: tgt (GOM49_07905, A0A6I6ERH2)
  7-aminomethyl-7-carbaguanine + guanosine(34) in tRNA = 7-aminomethyl-7-carbaguanosine(34) in tRNA + guanine [RHEA:24104]
Member: S-adenosylmethionine:tRNA ribosyltransferase-isomerase (EC 2.4.99.17). Genes: queA (GOM49_07900, A0A6I6EMY8)
  7-aminomethyl-7-carbaguanosine(34) in tRNA + S-adenosyl-L-methionine = epoxyqueuosine(34) in tRNA + adenine + L-methionine + 2 H(+) [RHEA:32155]
